Organism: Solanum lycopersicum
Source: LycoCyc Gramene table (computationally predicted pathway/genome database)

Reactions in order:
1. ammonium + L-glutamate + ATP => H+ + L-glutamine + ADP + phosphate (EC 6.3.1.2)
   enzyme: glutamine synthetase, encoded by SGN-U590717, SGN-U578550, SGN-U577964, SGN-U603589, SGN-U591543, SGN-U590211, SGN-U578728, SGN-U577193
   enzyme: glutamate-ammonia ligase, encoded by SGN-U568403, SGN-U566167, SGN-U566168

Genes (11): SGN-U590717, SGN-U578550, SGN-U577964, SGN-U603589, SGN-U568403, SGN-U566167, SGN-U591543, SGN-U590211, SGN-U578728, SGN-U566168, SGN-U577193

Pathway name: glutamine biosynthesis

Identifier: GLNSYN-PWY
Synonyms: L-glutamine - L-glutamate pathway
Pathway class: Ammonia Assimilation; L-glutamine Biosynthesis
Linked pathways: L-glutamate -> L-glutamate Biosynthesis
Evidence in the reference record: experimental

Summary (from the reference record of this pathway):
In addition to be a building block for protein synthesis, glutamine, along with glutamate, asparagine, and aspartate are used to transport nitrogen through out the plant, and they represent 70% total free amino acids in Arabidopsis. Nitrogen is first assimilated from the soil into glutamine and glutamate via glutamine synthetase and glutamate synthase, and later into aspartate and asparagine via aspartate aminotransferase and asparagine synthetase. Plants have two types of glutamine synthetase isoenzymes: one located in the cytosol (GS1) and the other in the chloroplast (GS2). The Arabidopsis GS1 is encoded by a small family of five genes, whereas GS2 is encoded by a single gene. GS1 is the major form of glutamine synthetase detected in the root. In leaves, both GS1 and GS2 are abundant. GS1 is induced by sucrose. GS2 is induced by light (indeed phytochrome) and sucrose. The sucrose-inductions of GS1 and GS2 are at both mRNA and enzyme activity levels. In contrast, amino acids (aspartate, asparagine, glutamate and glutamine) were shown to have an antagonistic effect on the sucrose-induction of GS1 and GS2. Thus, the metabolic regulation of GS1 and GS2 in plant is controlled by the relative ratio of carbon versus nitrogen[PMID 10482686].
